Acetyl-CoA biosynthesis in Fusarium poae

Class: Metabolic intermediate biosynthesis. Proteins placed by automatic annotation (unreviewed entries).

Sub-pathway: acetyl-CoA from acetate
Step 1 of 2: acetate kinase (EC 2.7.2.1). Genes: FPOA_01338 (A0A1B8B3W3)
  acetate + ATP = acetyl phosphate + ADP [RHEA:11352]
